HERC3: predicted functional interactions
Reactome functional interaction network. Organism: Homo sapiens.

- HERC3 has a predicted functional interaction (classifier score) with HERC6 (0.96).